Organism: Pseudidiomarina andamanensis W-5T, genome GCF_009734345.1 (Gammaproteobacteria); 8 of 9 orthologous groups of one pathway present.

- SecA, Preprotein translocase subunit SecA (COG0653): D3795_RS10720 (WP_156268626.1, 898 aa)
- SecB, Preprotein translocase subunit SecB (COG1952): D3795_RS09805 (WP_156268337.1, 166 aa)
- SecE, Preprotein translocase subunit SecE (COG0690): D3795_RS10185 (WP_156268460.1, 126 aa)
- SecG, Protein translocase subunit SecG (COG1314): D3795_RS01060 (WP_156265771.1, 108 aa)
- SecY, Preprotein translocase subunit SecY (COG0201): D3795_RS05560 (WP_156266940.1, 442 aa)
- Srp, Signal recognition particle GTPase Srp/Ffh (COG0541): D3795_RS04955 (WP_156266772.1, 457 aa)
- FtsY, Signal recognition particle GTPase FtsY (COG0552): D3795_RS09750 (WP_156268316.1, 404 aa)
- YidC, Membrane protein insertase Oxa1/YidC/SpoIIIJ (COG0706): D3795_RS09025 (WP_156268078.1, 556 aa)
Not found in this genome: Oxa1 (COG1422)

Pathway or system: Sec pathway.
